Organism: Brachybacterium nesterenkovii. Proteins placed by automatic annotation (unreviewed entries).

Sub-pathway: 1,4-dihydroxy-2-naphthoate from chorismate
Step 2 of 7: 2-succinyl-5-enolpyruvyl-6-hydroxy-3-cyclohexene-1-carboxylic-acid synthase (EC 2.2.1.9). Genes: menD (FM110_05825, A0A1X6WYQ1)
  isochorismate + 2-oxoglutarate + H(+) = 5-enolpyruvoyl-6-hydroxy-2-succinyl-cyclohex-3-ene-1-carboxylate + CO2 [RHEA:25593]
Step 4 of 7: o-succinylbenzoate synthase (EC 4.2.1.113). Genes: menC (FM110_05830, A0A1X6WYF8)
  (1R,6R)-6-hydroxy-2-succinyl-cyclohexa-2,4-diene-1-carboxylate = 2-succinylbenzoate + H2O [RHEA:10196]
Step 6 of 7: 1,4-dihydroxy-2-naphthoyl-CoA synthase (EC 4.1.3.36). Genes: menB (FM110_03730, A0A1X6WVU6)
  2-succinylbenzoyl-CoA + H(+) = 1,4-dihydroxy-2-naphthoyl-CoA + H2O [RHEA:26562]

Pathway: 1,4-dihydroxy-2-naphthoate biosynthesis (quinol/quinone metabolism) in Brachybacterium nesterenkovii.
